Tetrahydrofolate interconversion in Streptomyces botrytidirepellens

Class: One-carbon metabolism. Proteins placed by automatic annotation (unreviewed entries).

Member: glycine hydroxymethyltransferase (EC 2.1.2.1). Genes: glyA (EEJ42_26705, A0A3M8VL24), glyA (EEJ42_11185, A0A3M8WFN7), glyA (EEJ42_10330, A0A3M8WJW7)
  (6R)-5,10-methylene-5,6,7,8-tetrahydrofolate + glycine + H2O = (6S)-5,6,7,8-tetrahydrofolate + L-serine [RHEA:15481]
Member: methylenetetrahydrofolate reductase (NADH) (EC 1.5.1.54); methylenetetrahydrofolate reductase [NAD(P)H] (EC 1.5.1.20). Genes: metF (EEJ42_41860, A0A3M8T422), metF (EEJ42_39465, A0A3M8TL69)
  (6S)-5-methyl-5,6,7,8-tetrahydrofolate + NAD(+) = (6R)-5,10-methylene-5,6,7,8-tetrahydrofolate + NADH + H(+) [RHEA:19821]
Member: methylenetetrahydrofolate dehydrogenase (NADP(+)) (EC 1.5.1.5); methenyltetrahydrofolate cyclohydrolase (EC 3.5.4.9). Genes: folD (EEJ42_26825, A0A3M8VPK3)
  (6R)-5,10-methylene-5,6,7,8-tetrahydrofolate + NADP(+) = (6R)-5,10-methenyltetrahydrofolate + NADPH [RHEA:22812]
  (6R)-5,10-methenyltetrahydrofolate + H2O = (6R)-10-formyltetrahydrofolate + H(+) [RHEA:23700]
Member: methenyltetrahydrofolate cyclohydrolase (EC 3.5.4.9); methylenetetrahydrofolate dehydrogenase (NADP(+)) (EC 1.5.1.5). Genes: folD (EEJ42_40925, A0A3M8T916)
  (6R)-5,10-methenyltetrahydrofolate + H2O = (6R)-10-formyltetrahydrofolate + H(+) [RHEA:23700]
  (6R)-5,10-methylene-5,6,7,8-tetrahydrofolate + NADP(+) = (6R)-5,10-methenyltetrahydrofolate + NADPH [RHEA:22812]
